# Acarbose and validamycin biosynthesis - Chloracidobacterium thermophilum
KEGG pathway ctm00525
Organism: Chloracidobacterium thermophilum (Prokaryotes > Bacteria > Acidobacteriota > Chloracidobacterium)
Projected from a reference pathway through KEGG orthologs, so not all of it need apply to this organism.
Class: Metabolism > Biosynthesis of other secondary metabolites

Reactions
- D-Glucose 1-phosphate => dTDP-glucose. dTTP + D-Glucose 1-phosphate <=> Diphosphate + dTDP-glucose (R02328, EC 2.7.7.24). Catalysed by glucose-1-phosphate thymidylyltransferase: Cabther_A1666.
- dTDP-glucose => dTDP-4-oxo-6-deoxy-D-glucose. dTDP-glucose <=> dTDP-4-oxo-6-deoxy-D-glucose + H2O (R06513, EC 4.2.1.46). Catalysed by dTDP-glucose 4,6-dehydratase: Cabther_A0815, Cabther_A0956.
